Organism: Oncorhynchus mykiss. Proteins placed by automatic annotation (unreviewed entries).

Sub-pathway: XMP from IMP
Step 1 of 1: IMP dehydrogenase (EC 1.1.1.205). Genes: IMPDH (A0A8C7PK19), impdh2 (A0A8K9XLW2)
  IMP + NAD(+) + H2O = XMP + NADH + H(+) [RHEA:11708]

Pathway: XMP biosynthesis via de novo pathway (purine metabolism) in Oncorhynchus mykiss.
